Organism: Glycine max
Source: MapMan bin assignment (PLAZA 5.0)

Protein kinase (6):
BRI1A, BRI1B, BRL1A, BRL1B, BRL2A, BRL2B

Protein kinase (8):
- LOC100789884 (somatic embryogenesis receptor kinase 2)
- LOC100800522 (BRASSINOSTEROID INSENSITIVE 1-associated receptor kinase 1)
- LOC100804708 (BRASSINOSTEROID INSENSITIVE 1-associated receptor kinase 1)
- LOC100813918 (somatic embryogenesis receptor kinase 2)
- LOC100804180 (BRASSINOSTEROID INSENSITIVE 1-associated receptor kinase 1)
- LOC100801433 (BRASSINOSTEROID INSENSITIVE 1-associated receptor kinase 1)
- LOC100305355 (somatic embryogenesis receptor-like kinase-like protein)
- SERK1 (somatic embryogenesis receptor kinase)

Kinase inhibitor (4):
- LOC100778908 (BRI1 kinase inhibitor 1)
- LOC100306284 (uncharacterized LOC100306284)
- LOC100811295 (BRI1 kinase inhibitor 1)
- LOC100784967 (BRI1 kinase inhibitor 1)

Signalling protein kinase (12):
Glyma.11G134000 LOC100781311 LOC100781583 LOC100793576 LOC100795258 LOC100797107 LOC100799260 LOC100804210 LOC100808907 LOC100814477 LOC100819210 LOC732542

MapMan bin: Phytohormone action > brassinosteroid > perception and signal transduction > receptor complex
Identifier: 11.3.2.1
Parent bin: Phytohormone action > brassinosteroid > perception and signal transduction
Child terms with annotated genes: Phytohormone action > brassinosteroid > perception and signal transduction > receptor complex > receptor protein kinase (BRI/BRL) (6); Phytohormone action > brassinosteroid > perception and signal transduction > receptor complex > co-receptor protein kinase (BAK/SERK) (8); Phytohormone action > brassinosteroid > perception and signal transduction > receptor complex > receptor kinase inhibitor (BKI) (4); Phytohormone action > brassinosteroid > perception and signal transduction > receptor complex > signalling protein kinase (BSK) (12)
